Pathway: Ubiquinone and other terpenoid-quinone biosynthesis - Hyperoodon ampullatus (northern bottlenose whale)
KEGG pathway hamp00130
Organism: Hyperoodon ampullatus (northern bottlenose whale)
The steps and any description are KEGG's general ones. This genome's genes are matched to them by orthology.
Only part of this genome's gene assignments is listed here.
Class: Metabolism > Metabolism of cofactors and vitamins

[Reactions]
- 3-Methoxy-4-hydroxy-5-polyprenylbenzoate => 2-Polyprenyl-6-methoxyphenol. 3-Methoxy-4-hydroxy-5-polyprenylbenzoate <=> 2-Polyprenyl-6-methoxyphenol + CO2 (R08772, EC 4.1.1.130). Catalysed by 4-hydroxy-3-methoxy-5-polyprenylbenzoate decarboxylase: COQ4 (307054498).
- 2-Polyprenyl-3-methyl-6-methoxy-1,4-benzoquinone => 2-Polyprenyl-3-methyl-5-hydroxy-6-methoxy-1,4-benzoquinone. 2-Polyprenyl-3-methyl-6-methoxy-1,4-benzoquinone + NADH + Oxygen <=> 2-Polyprenyl-3-methyl-5-hydroxy-6-methoxy-1,4-benzoquinone + NAD+ + H2O (R13408, EC 1.14.13.253). Catalysed by 3-demethoxyubiquinone 3-hydroxylase (NADH): COQ7 (307063750).
- Vitamin K1 epoxide => Phylloquinone. Phylloquinone + Oxidized dithiothreitol + H2O <=> Vitamin K1 epoxide + Dithiothreitol (R03511, EC 1.17.4.4). Catalysed by vitamin-K-epoxide reductase (warfarin-sensitive): VKORC1L1 (307062797), VKORC1 (307063828).
- 2,3-Epoxymenaquinone => Menaquinone. 2,3-Epoxymenaquinone + Dithiothreitol <=> Menaquinone + Oxidized dithiothreitol + H2O (R09992, EC 1.17.4.4). Catalysed by vitamin-K-epoxide reductase (warfarin-sensitive): VKORC1L1, VKORC1.
- L-Tyrosine => 3-(4-Hydroxyphenyl)pyruvate. L-Tyrosine + 2-Oxoglutarate <=> 3-(4-Hydroxyphenyl)pyruvate + L-Glutamate (R00734, EC 2.6.1.5). Catalysed by tyrosine aminotransferase: TAT (307066597).

[Modules complete in this genome]
- Ubiquinone biosynthesis, eukaryotes, 4-hydroxybenzoate + polyprenyl-PP => ubiquinone (M00128)
